S-adenosyl-L-methionine biosynthesis in Owenweeksia hongkongensis DSM 17368

Class: Amino-acid biosynthesis. Proteins placed by automatic annotation (unreviewed entries).

Sub-pathway: S-adenosyl-L-methionine from L-methionine
Step 1 of 1: methionine adenosyltransferase (EC 2.5.1.6). Genes: metK (Oweho_3152, G8R379)
  L-methionine + ATP + H2O = S-adenosyl-L-methionine + phosphate + diphosphate [RHEA:21080]
